CYP2E1 reactions

Organism: Rattus norvegicus
Source: Reactome R-RNO-211999; GO: xenobiotic metabolic process (GO:0006805)

Inferred computationally, by protein orthology, from the curated human pathway; names of forms and residue numbers follow that pathway's proteins.

Part of: Xenobiotics

References, PMID: 15603755, 10397283, 14744237

Steps (the source gives no order):

Reaction 1: Dehalogenation of carbon tetrachloride to form a free radical
Equation: CCl4 → Trichloromethyl radical + Cl-
Compartment: endoplasmic reticulum lumen
Catalyst: Cytochrome P450 (CYP2E1 based) [endoplasmic reticulum membrane], monooxygenase activity
Where:
  CCl4 = tetrachloromethane
  Cytochrome P450 (CYP2E1 based) = any of CYP2E1, CYP2B6 (Cyp2b1), Homologues of CYP2C19, CYP2C19 (Cyp2c7), CYP2D6 (Cyp2d4), CYP2S1, CYP2F1 (Cyp2f4), CYP2A6 (Cyp2a3), Homologues of CYP2A13
  Homologues of CYP2C19 = any of CYP2C19 (Cyp2c7), CYP2C19 (Cyp2c11)
  Homologues of CYP2A13 = any of CYP2A13 (Cyp2a1), CYP2A13 (Cyp2a2), CYP2A6 (Cyp2a3)
References, PMID: 10731522

Reaction 2: Dehalogenation of the poly-halogenated hydrocarbon Halothane to form the acylhalide Trifluoroacetlychloride and hydrogen bromide
Equation: H+ + O2 + NADPH + HALO → HBr + NADP+ + H2O + TFAC
Compartment: endoplasmic reticulum lumen
Catalyst: Cytochrome P450 (CYP2E1 based) [endoplasmic reticulum membrane], monooxygenase activity
Where:
  HALO = halothane
  HBr = hydrogen bromide
  TFAC = trifluoroacetyl chloride
References, PMID: 9103523, 8637342

Reaction 3: Vinyl chloride is oxidized to 2-Chloroethylene oxide
Equation: H+ + VC + O2 + NADPH → NADP+ + H2O + 2CEO
Compartment: endoplasmic reticulum lumen
Catalyst: Cytochrome P450 (CYP2E1 based) [endoplasmic reticulum membrane], monooxygenase activity
Where:
  VC = chloroethene
  2CEO = 2-chlorooxirane
References, PMID: 1664256, 497175

Reaction 4: Acetaminophen oxidised to N-acetylbenzoquinoneimine (NAPQI)
Equation: NADP+ + H2 + O2 + paracetamol → H2O + NADPH + NABQI
Compartment: endoplasmic reticulum lumen
Catalyst: Cytochrome P450 (CYP2E1 based) [endoplasmic reticulum membrane], monooxygenase activity
Where:
  H2 = dihydrogen
  NABQI = N-acetyl-1,4-benzoquinone imine
References, PMID: 10741631
Leads on, in another pathway, to: MGST trimers conjugate GSH with luminal substrates (in Glutathione conjugation)

Reaction 5: MEOS oxidizes ethanol to acetaldehyde
Equation: H+ + O2 + NADPH + EtOH → NADP+ + CH3CHO + 2 H2O
Compartment: endoplasmic reticulum lumen
Catalyst: Cytochrome P450 (CYP2E1 based) [endoplasmic reticulum membrane], monooxygenase activity
Where:
  EtOH = ethanol
  CH3CHO = acetaldehyde
References, PMID: 3675576, 9028626, 9884161, 8627510, 409715

Reaction 6: Benzene is hydroxylated to phenol
Equation: H+ + C6H6 + O2 + NADPH → NADP+ + H2O + PhOH
Compartment: endoplasmic reticulum lumen
Catalyst: Cytochrome P450 (CYP2E1 based) [endoplasmic reticulum membrane], monooxygenase activity
Where:
  C6H6 = benzene
  PhOH = phenol
References, PMID: 11701230

Genes (10): Cyp2a1, Cyp2a2, Cyp2a3, Cyp2b1, Cyp2c11, Cyp2c7, Cyp2d4, Cyp2e1, Cyp2f4, Cyp2s1